MapMan bin: Carbohydrate metabolism > plastidial glycolysis > glyceraldehyde 3-phosphate dehydrogenase
Species: Brassica oleracea
Database: MapMan bin assignment (PLAZA 5.0)
Identifier: 3.12.4
Parent bin: Carbohydrate metabolism > plastidial glycolysis

Genes assigned to this bin (3):
- BolC2t09664H
- BolC5t30172H
- BolC6t38145H
